Gut microbiome atlas model msp_0607: Terpenoid backbone biosynthesis
Organism: unclassified Prevotellaceae (metagenomic species pangenome msp_0607)
14 reactions.
The model file names no subsystems; reactions are grouped by the subsystem or pathway that their identifiers have in BiGG, VMH, KEGG or MetaCyc, so a group may be only a fragment of its pathway.

1. (R)-Mevalonate:NAD+ oxidoreductase (CoA-acetylating) (rxn01500), EC 1.1.1.88
   2 NAD + CoA + Mevalonic acid <-> 2 NADH + 2 H+ + HMG-CoA  (cytosol)

2. ATP:(R)-5-phosphomevalonate phosphotransferase (rxn02322), EC 2.7.4.2
   ATP + 5-phosphomevalonate <-> ADP + 5-diphosphomevalonate  (cytosol)

3. ATP:(R)-5-diphosphomevalonate carboxy-lyase (dehydrating) (rxn00829), EC 4.1.1.33
   ATP + 5-diphosphomevalonate -> ADP + Phosphate + CO2 + Isopentenyldiphosphate  (cytosol)

4. Isopentenyl-diphosphate delta3-delta2-isomerase (rxn00830), EC 5.3.3.2
   Isopentenyldiphosphate <-> DMAPP  (cytosol)

5. Dimethylallyl-diphosphate:isopentenyl-diphosphate (rxn01213), EC 2.5.1.1, 2.5.1.10, 2.5.1.29
   Isopentenyldiphosphate + DMAPP -> PPi + Geranyldiphosphate  (cytosol)

6. Geranyl-diphosphate:isopentenyl-diphosphate geranyltrans-transferase (rxn01466), EC 2.5.1.1, 2.5.1.10, 2.5.1.29
   Isopentenyldiphosphate + Geranyldiphosphate -> PPi + Farnesyldiphosphate  (cytosol)

7. trans,trans-Farnesyl-diphosphate:isopentenyl-diphosphate (rxn01486), EC 2.5.1.29
   Isopentenyldiphosphate + Farnesyldiphosphate -> PPi + Geranylgeranyl diphosphate  (cytosol)

8. Hexaprenyl-pyrophosphate-synthase (rxn13477), EC 2.5.1.83
   3 Isopentenyldiphosphate + Farnesyldiphosphate -> 3 PPi + all-trans-Hexaprenyl diphosphate  (cytosol)

9. di-trans,poly-cis-Decaprenyl-diphosphate:isopentenyl-diphosphate (rxn04308), EC 2.5.1.31
   7 Isopentenyldiphosphate + trans,trans,cis-Geranylgeranyl diphosphate -> 7 PPi + Bactoprenyl diphosphate  (cytosol)

10. ATP: 4-(Cytidine 5'-diphospho)-2-C-methyl-D-erythritol (rxn03908), EC 2.7.1.148
   ATP + 4--cytidine5-diphospho-2-C-methyl-D-erythritol <-> ADP + 2-phospho-4--cytidine5-diphospho-2-C-methyl-D-erythritol  (cytosol)

11. 1-Deoxy-D-xylulose-5-phosphate isomeroreductase (rxn03958), EC 1.1.1.267
   NADP + 2-C-methyl-D-erythritol4-phosphate <-> NADPH + H+ + 1-deoxy-D-xylulose5-phosphate  (cytosol)

12. (E)-4-hydroxy-3-methylbut-2-en-1-yl-diphosphate:oxidized ferredoxinoxidoreductase (hydrating) (rxn14070), EC 1.17.7.1
   2-C-methyl-D-erythritol2-4-cyclodiphosphate + 2 Reducedferredoxin <-> H2O + 1-Hydroxy-2-methyl-2-butenyl 4-diphosphate + 2 Oxidizedferredoxin  (cytosol)

13. isopentenyl-diphosphate:NAD(P)+ oxidoreductase (rxn04113), EC 1.17.1.2
   NADPH + H+ + 1-Hydroxy-2-methyl-2-butenyl 4-diphosphate -> H2O + NADP + Isopentenyldiphosphate  (cytosol)

14. 1-hydroxy-2-methyl-2-(E)-butenyl 4-diphosphate reductase (dmpp) (rxn08352), EC 1.17.1.2
   NADH + H+ + 1-Hydroxy-2-methyl-2-butenyl 4-diphosphate -> H2O + NAD + DMAPP  (cytosol)